# Ubiquitin mediated proteolysis - Phocoena sinus (vaquita)
KEGG pathway psiu04120
Organism: Phocoena sinus (vaquita) (Eukaryotes > Animals > Mammals > Artiodactyla)
Derived from the reference map by orthology, which does not show that the pathway is active here.
Class: Genetic Information Processing > Folding, sorting and degradation

Protein ubiquitination plays an important role in eukaryotic cellular processes. It mainly functions as a signal for 26S proteasome dependent protein degradation. The addition of ubiquitin to proteins being degraded is performed by a reaction cascade consisting of three enzymes, named E1 (ubiquitin activating enzyme), E2 (ubiquitin conjugating enzyme), and E3 (ubiquitin ligase). Each E3 has specificity to its substrate, or proteins to be targeted by ubiquitination. Many E3s are discovered in eukaryotes and they are classified into four types: HECT type, U-box type, single RING-finger type, and multi-subunit RING-finger type. Multi-subunit RING-finger E3s are exemplified by cullin-Rbx E3s and APC/C. They consist of a RING-finger-containing subunit (RBX1 or RBX2) that functions to bind E2s, a scaffold-like cullin molecule, adaptor proteins, and a target recognizing subunit that binds substrates.

[Genes]
- PPIL2 (116738723): RING-type E3 ubiquitin-protein ligase PPIL2 isoform X1 [K10598; EC 5.2.1.8]
- UBE3B (116738729): ubiquitin-protein ligase E3B [K10588; EC 2.3.2.26]
- ANAPC7 (116738914): LOW QUALITY PROTEIN: anaphase-promoting complex subunit 7 [K03354]
- ANAPC5 (116739031): anaphase-promoting complex subunit 5 isoform X1 [K03352]
- UBE2L3 (116739113): ubiquitin-conjugating enzyme E2 L3 isoform X1 [K04552; EC 2.3.2.23]
- UBC (116739118): polyubiquitin-C [K08770]
- FBXW8 (116739338): F-box/WD repeat-containing protein 8 [K10264]
- UBOX5 (116739689): RING finger protein 37 isoform X1 [K10600; EC 2.3.2.27]
- BIRC7 (116739818): baculoviral IAP repeat-containing protein 7 [K16061]
- UBE2Q1 (116739885): ubiquitin-conjugating enzyme E2 Q1 [K10582; EC 2.3.2.23]
- SMURF1 (116740013): E3 ubiquitin-protein ligase SMURF1 isoform X1 [K04678; EC 2.3.2.26]
- MGRN1 (116740018): E3 ubiquitin-protein ligase MGRN1 isoform X1 [K10604; EC 2.3.2.27]
- UBE2I (116740154): SUMO-conjugating enzyme UBC9 [K10577]
- STUB1 (116740187): E3 ubiquitin-protein ligase CHIP [K09561; EC 2.3.2.27]
- 116740440: elongin-B [K03873]
- ELOB (116740720): elongin-B [K03873]
- ITCH (116740798): E3 ubiquitin-protein ligase Itchy homolog isoform X1 [K05632; EC 2.3.2.26]
- UBE2C (116740830): ubiquitin-conjugating enzyme E2 C isoform X1 [K06688; EC 2.3.2.23]
- SOCS1 (116741013): suppressor of cytokine signaling 1 [K04694]
- ANAPC16 (116741172): anaphase-promoting complex subunit 16 [K25229]
- RHOBTB1 (116741450): LOW QUALITY PROTEIN: rho-related BTB domain-containing protein 1 [K07868]
- HERC4 (116741482): probable E3 ubiquitin-protein ligase HERC4 isoform X1 [K10615; EC 2.3.2.26]
- BTRC (116741721): F-box/WD repeat-containing protein 1A [K03362]
- UBE2D1 (116741850): ubiquitin-conjugating enzyme E2 D1 [K06689; EC 2.3.2.23]
- 116741906: anaphase-promoting complex subunit 11-like [K03358]
- UBE2W (116742149): ubiquitin-conjugating enzyme E2 W [K10688; EC 2.3.2.23, 2.3.2.25]
- ELOC (116742150): elongin-C [K03872]
- UBR5 (116742160): E3 ubiquitin-protein ligase UBR5 isoform X1 [K10593; EC 2.3.2.26]
- WWP1 (116742480): NEDD4-like E3 ubiquitin-protein ligase WWP1 [K05633; EC 2.3.2.26]
- CDC16 (116743081): cell division cycle protein 16 homolog isoform X1 [K03353]
- CUL4A (116743345): cullin-4A isoform X1 [K10609]
- SIAH1 (116743420): E3 ubiquitin-protein ligase SIAH1 isoform X1 [K04506; EC 2.3.2.27]
- WWP2 (116743497): NEDD4-like E3 ubiquitin-protein ligase WWP2 isoform X1 [K05630; EC 2.3.2.26]
- UBE2S (116743856): ubiquitin-conjugating enzyme E2 S [K10583; EC 2.3.2.23]
- 116744051: anaphase-promoting complex subunit 13-like [K12456]
- 116744183: ubiquitin-conjugating enzyme E2 N [K10580; EC 2.3.2.23]
- CBLC (116744198): E3 ubiquitin-protein ligase CBL-C [K22518; EC 2.3.2.27]
- UBA2 (116744305): SUMO-activating enzyme subunit 2 [K10685; EC 6.2.1.45]
- SAE1 (116744339): SUMO-activating enzyme subunit 1 [K10684; EC 6.2.1.45]
- UBE2M (116744819): NEDD8-conjugating enzyme Ubc12 [K10579; EC 2.3.2.34]
- 116745007: LOW QUALITY PROTEIN: cullin-4B-like [K10609]
- BRCA1 (116745065): breast cancer type 1 susceptibility protein isoform X1 [K10605; EC 2.3.2.27]
- UBE2Z (116745163): ubiquitin-conjugating enzyme E2 Z isoform X1 [K10585; EC 2.3.2.23]
- SMURF2 (116745356): E3 ubiquitin-protein ligase SMURF2 isoform X1 [K04678; EC 2.3.2.26]
- TRIM37 (116745482): E3 ubiquitin-protein ligase TRIM37 isoform X1 [K10608; EC 2.3.2.27]
- CDC27 (116745485): cell division cycle protein 27 homolog isoform X1 [K03350]
- UBE2G1 (116745575): ubiquitin-conjugating enzyme E2 G1 [K10575; EC 2.3.2.23]
- UBB (116745765): polyubiquitin-B [K08770]
- UBE2O (116746004): (E3-independent) E2 ubiquitin-conjugating enzyme isoform X1 [K10581; EC 2.3.2.24]
- PIAS3 (116746172): E3 SUMO-protein ligase PIAS3 isoform X1 [K16064; EC 2.3.2.-]
- ANAPC11 (116746281): anaphase-promoting complex subunit 11 [K03358]
- SOCS3 (116746400): suppressor of cytokine signaling 3 [K04696]
- 116746447: ubiquitin-conjugating enzyme E2 B-like [K10574; EC 2.3.2.23]
- 116747040: LOW QUALITY PROTEIN: ubiquitin-conjugating enzyme E2 D3-like [K06689; EC 2.3.2.23]
- 116747043: LOW QUALITY PROTEIN: ubiquitin-conjugating enzyme E2 D3-like [K06689; EC 2.3.2.23]
- HUWE1 (116747291): E3 ubiquitin-protein ligase HUWE1 isoform X1 [K10592; EC 2.3.2.26]
- XIAP (116747379): E3 ubiquitin-protein ligase XIAP isoform X1 [K04725; EC 2.3.2.27]
- UBA1 (116747412): ubiquitin-like modifier-activating enzyme 1 isoform X1 [K03178; EC 6.2.1.45]
- MID1 (116747642): LOW QUALITY PROTEIN: E3 ubiquitin-protein ligase Midline-1 [K08285; EC 2.3.2.27]
- CUL4B (116747852): cullin-4B isoform X1 [K10609]
- DET1 (116747986): DET1 homolog isoform X1 [K10571]
- KLHL13 (116748039): kelch-like protein 13 isoform X1 [K10447]
- UBE2A (116748140): ubiquitin-conjugating enzyme E2 A [K10573; EC 2.3.2.23]
- PML (116748348): protein PML isoform X1 [K10054; EC 2.3.2.-]
- PIAS1 (116748387): LOW QUALITY PROTEIN: E3 SUMO-protein ligase PIAS1 [K04706; EC 2.3.2.-]
- HERC1 (116748561): LOW QUALITY PROTEIN: probable E3 ubiquitin-protein ligase HERC1 [K10594; EC 2.3.2.26]
- UBE3A (116748705): ubiquitin-protein ligase E3A isoform X1 [K10587; EC 2.3.2.26]
- 116749210: E3 ubiquitin-protein ligase RBX1-like [K03868; EC 2.3.2.32]
- UBE2Q2 (116749233): ubiquitin-conjugating enzyme E2 Q2 [K10582; EC 2.3.2.23]
- 116749321: LOW QUALITY PROTEIN: RING finger and CHY zinc finger domain-containing protein 1-like [K10144; EC 2.3.2.27]
- CUL2 (116749390): cullin-2 [K03870]
- NEDD4 (116749482): E3 ubiquitin-protein ligase NEDD4 isoform X1 [K10591; EC 2.3.2.26]
- 116749686: von Hippel-Lindau disease tumor supressor [K03871]
- COP1 (116749718): E3 ubiquitin-protein ligase COP1 isoform X1 [K10143; EC 2.3.2.27]
- 116750541: ubiquitin-40S ribosomal protein S27a-like [K02977]
- UBE2B (116750633): ubiquitin-conjugating enzyme E2 B isoform X1 [K10574; EC 2.3.2.23]
- UBA52 (116750659): ubiquitin-60S ribosomal protein L40 isoform X1 [K02927]
- MAP3K1 (116750695): LOW QUALITY PROTEIN: mitogen-activated protein kinase kinase kinase 1 [K04416; EC 2.7.11.25]
- FZR1 (116750799): fizzy-related protein homolog isoform X1 [K03364]
- FBXW11 (116750864): F-box/WD repeat-containing protein 11 isoform X1 [K03362]
- PIAS4 (116750881): E3 SUMO-protein ligase PIAS4 [K16065; EC 2.3.2.27]
- UBE2D2 (116750966): ubiquitin-conjugating enzyme E2 D2 [K06689; EC 2.3.2.23]
- KEAP1 (116751263): kelch-like ECH-associated protein 1 [K10456]
- FBXO4 (116751386): F-box only protein 4 isoform X1 [K10291]
- UBE2QL1 (116751428): ubiquitin-conjugating enzyme E2Q-like protein 1 [K10582; EC 2.3.2.23]
- CDC23 (116751911): cell division cycle protein 23 homolog [K03355]
- ERCC8 (116751996): DNA excision repair protein ERCC-8 isoform X1 [K10570]
- SKP2 (116752049): S-phase kinase-associated protein 2 isoform X1 [K03875]
- CDC34 (116752152): ubiquitin-conjugating enzyme E2 R1 [K02207; EC 2.3.2.23]
- SKP1 (116752165): S-phase kinase-associated protein 1 [K03094]
- AIRE (116752727): autoimmune regulator [K10603]
- UBE2U (116752758): ubiquitin-conjugating enzyme E2 U isoform X1 [K10584; EC 2.3.2.23]
- UBE2E1 (116753037): ubiquitin-conjugating enzyme E2 E1 isoform X1 [K20217; EC 2.3.2.23]
- 116753107: ubiquitin-conjugating enzyme E2 E2 isoform X1 [K20217; EC 2.3.2.23]
- UBE2G2 (116753129): ubiquitin-conjugating enzyme E2 G2 isoform X1 [K04555; EC 2.3.2.23]
- CBLB (116753251): E3 ubiquitin-protein ligase CBL-B isoform X1 [K22517; EC 2.3.2.27]
- ANAPC13 (116753258): anaphase-promoting complex subunit 13 [K12456]
- UBE2J2 (116753481): ubiquitin-conjugating enzyme E2 J2 isoform X1 [K04554; EC 2.3.2.23]
- RNF7 (116753505): RING-box protein 2 isoform X1 [K10611]
- HERC3 (116753878): probable E3 ubiquitin-protein ligase HERC3 isoform X1 [K10614; EC 2.3.2.26]
- UBA6 (116754127): ubiquitin-like modifier-activating enzyme 6 isoform X1 [K10699; EC 6.2.1.45]
- RCHY1 (116754155): RING finger and CHY zinc finger domain-containing protein 1 isoform X1 [K10144; EC 2.3.2.27]
- UBE2D3 (116754160): ubiquitin-conjugating enzyme E2 D3 [K06689; EC 2.3.2.23]
- UBE2K (116754169): ubiquitin-conjugating enzyme E2 K isoform X1 [K04649; EC 2.3.2.23]
- UBE4B (116754185): ubiquitin conjugation factor E4 B isoform X1 [K10597; EC 2.3.2.27]
- ANAPC10 (116754248): anaphase-promoting complex subunit 10 isoform X1 [K03357]
- FBXW7 (116754325): F-box/WD repeat-containing protein 7 isoform X1 [K10260]
- ANAPC4 (116754441): anaphase-promoting complex subunit 4 [K03351]
- 116754567: ubiquitin-conjugating enzyme E2 K-like [K04649; EC 2.3.2.23]
- 116754799: elongin-B [K03873]
- CDC26 (116755137): anaphase-promoting complex subunit CDC26 [K03359]
- FBXO2 (116755206): F-box only protein 2 [K10099]
- RHOBTB2 (116755433): rho-related BTB domain-containing protein 2 [K07868]
- KLHL9 (116755461): kelch-like protein 9 [K10447]
- ANAPC2 (116755538): LOW QUALITY PROTEIN: anaphase-promoting complex subunit 2 [K03349]
- TRIM32 (116755770): E3 ubiquitin-protein ligase TRIM32 [K10607; EC 2.3.2.27]
- 116755911: anaphase-promoting complex subunit 15-like [K25228]
- UBE2R2 (116755959): ubiquitin-conjugating enzyme E2 R2 [K02207; EC 2.3.2.23]
- HERC2 (116756445): E3 ubiquitin-protein ligase HERC2 isoform X1 [K10595; EC 2.3.2.26]
- UBE2F (116756558): NEDD8-conjugating enzyme UBE2F isoform X1 [K10687; EC 2.3.2.34]
- CUL3 (116756580): cullin-3 isoform X1 [K03869]
- TRIP12 (116756837): E3 ubiquitin-protein ligase TRIP12 isoform X1 [K10590; EC 2.3.2.26]
- UBE2E3 (116756888): ubiquitin-conjugating enzyme E2 E3 isoform X1 [K20217; EC 2.3.2.23]
- ANAPC15 (116757470): anaphase-promoting complex subunit 15 isoform X1 [K25228]
- CBL (116757571): E3 ubiquitin-protein ligase CBL [K04707; EC 2.3.2.27]
- TRAF6 (116757663): TNF receptor-associated factor 6 isoform X1 [K03175; EC 2.3.2.27]
- DDB1 (116757668): DNA damage-binding protein 1 isoform X1 [K10610]
- DDB2 (116757742): DNA damage-binding protein 2 isoform X1 [K10140]
- 116757821: LOW QUALITY PROTEIN: ubiquitin-conjugating enzyme E2 K-like [K04649; EC 2.3.2.23]
- UBE4A (116757824): ubiquitin conjugation factor E4 A [K10596; EC 2.3.2.27]
- BIRC3 (116757989): baculoviral IAP repeat-containing protein 3 isoform X1 [K16060]
- BIRC2 (116758079): LOW QUALITY PROTEIN: baculoviral IAP repeat-containing protein 2 [K16060]
- UBE2L6 (116758237): ubiquitin/ISG15-conjugating enzyme E2 L6 [K04553; EC 2.3.2.23]
- PRPF19 (116758668): pre-mRNA-processing factor 19 [K10599; EC 2.3.2.27]
- SYVN1 (116758814): E3 ubiquitin-protein ligase synoviolin isoform X1 [K10601; EC 2.3.2.27]
- CUL5 (116758850): cullin-5 isoform X1 [K10612]
- CUL1 (116759055): cullin-1 isoform X1 [K03347]
- 116759136: anaphase-promoting complex subunit 10-like [K03357]
- UBE2H (116759251): ubiquitin-conjugating enzyme E2 H [K10576; EC 2.3.2.23]
- 116759317: cullin 1 [K03347]
- 116759408: ubiquitin-40S ribosomal protein S27a-like [K02977]
- UBE3C (116759872): ubiquitin-protein ligase E3C isoform X1 [K10589; EC 2.3.2.26]
- MDM2 (116760130): E3 ubiquitin-protein ligase Mdm2 isoform X1 [K06643; EC 2.3.2.27]
- 116760220: elongin-B [K03873]
- 116760577: ubiquitin-like [K02977]
- RBX1 (116760644): E3 ubiquitin-protein ligase RBX1 isoform X1 [K03868; EC 2.3.2.32]
- UBE2N (116760878): ubiquitin-conjugating enzyme E2 N [K10580; EC 2.3.2.23]
- CUL7 (116761516): cullin-7 [K10613]
- UBA3 (116761556): NEDD8-activating enzyme E1 catalytic subunit isoform X1 [K10686; EC 6.2.1.64]
- UBA7 (116761694): ubiquitin-like modifier-activating enzyme 7 isoform X1 [K10698; EC 6.2.1.45]
- VHL (116762025): von Hippel-Lindau disease tumor suppressor [K03871]
- NHLRC1 (116762297): E3 ubiquitin-protein ligase NHLRC1 [K10602; EC 2.3.2.27]
- 116762631: S-phase kinase-associated protein 1-like [K03094]
- CDC20 (116762814): cell division cycle protein 20 homolog [K03363]
- UBE2J1 (116763560): ubiquitin-conjugating enzyme E2 J1 [K10578; EC 2.3.2.23]
- PRKN (116763621): E3 ubiquitin-protein ligase parkin isoform X1 [K04556; EC 2.3.2.31]
- 116763905: ubiquitin-40S ribosomal protein S27a-like [K02977]
- BIRC6 (116763956): baculoviral IAP repeat-containing protein 6 isoform X1 [K10586; EC 2.3.2.23]
- RPS27A (116764213): ubiquitin-40S ribosomal protein S27a [K02977]
- ANAPC1 (116764277): anaphase-promoting complex subunit 1 isoform X1 [K03348]
- FANCL (116764367): E3 ubiquitin-protein ligase FANCL isoform X1 [K10606; EC 2.3.2.27]
- NEDD4L (116765100): E3 ubiquitin-protein ligase NEDD4-like isoform X1 [K13305; EC 2.3.2.26]
- PIAS2 (116765182): E3 SUMO-protein ligase PIAS2 isoform X1 [K16063; EC 2.3.2.-]

[Related pathways]
- Proteasome
